Organism: Niallia nealsonii. Proteins placed by automatic annotation (unreviewed entries).

Sub-pathway: L-tryptophan from chorismate
Step 1 of 5: anthranilate synthase (EC 4.1.3.27). Genes: trpE (CWS01_09910, A0A2N0Z2W9)
  chorismate + L-glutamine = anthranilate + pyruvate + L-glutamate + H(+) [RHEA:21732]
Step 2 of 5: anthranilate phosphoribosyltransferase (EC 2.4.2.18). Genes: trpD (CWS01_09900, A0A2N0Z2R4)
  N-(5-phospho-beta-D-ribosyl)anthranilate + diphosphate = 5-phospho-alpha-D-ribose 1-diphosphate + anthranilate [RHEA:11768]
Step 3 of 5: phosphoribosylanthranilate isomerase (EC 5.3.1.24). Genes: trpF (CWS01_09890, A0A2N0Z2Q5)
  N-(5-phospho-beta-D-ribosyl)anthranilate = 1-(2-carboxyphenylamino)-1-deoxy-D-ribulose 5-phosphate [RHEA:21540]
Step 4 of 5: indole-3-glycerol-phosphate synthase (EC 4.1.1.48). Genes: trpC (CWS01_09895, A0A2N0Z2S3)
  1-(2-carboxyphenylamino)-1-deoxy-D-ribulose 5-phosphate + H(+) = (1S,2R)-1-C-(indol-3-yl)glycerol 3-phosphate + CO2 + H2O [RHEA:23476]
Step 5 of 5: tryptophan synthase (EC 4.2.1.20). Genes: trpA (CWS01_09880, A0A2N0Z2S0), trpB (CWS01_09885, A0A2N0Z2W2)
  (1S,2R)-1-C-(indol-3-yl)glycerol 3-phosphate + L-serine = D-glyceraldehyde 3-phosphate + L-tryptophan + H2O [RHEA:10532]

Pathway: L-tryptophan biosynthesis (amino-acid biosynthesis) in Niallia nealsonii.
